Pentose phosphate pathway in Amycolatopsis umgeniensis

Class: Carbohydrate degradation. Proteins placed by automatic annotation (unreviewed entries).

Sub-pathway: D-glyceraldehyde 3-phosphate and beta-D-fructose 6-phosphate from D-ribose 5-phosphate and D-xylulose 5-phosphate (non-oxidative stage)
Step 2 of 3: transaldolase (EC 2.2.1.2). Genes: tal (HDA45_007216, A0A841B877)
  D-sedoheptulose 7-phosphate + D-glyceraldehyde 3-phosphate = D-erythrose 4-phosphate + beta-D-fructose 6-phosphate [RHEA:17053]

Sub-pathway: D-ribulose 5-phosphate from D-glucose 6-phosphate (oxidative stage)
Step 1 of 3: glucose-6-phosphate dehydrogenase (NADP(+)) (EC 1.1.1.49); glucose-6-phosphate dehydrogenase [NAD(P)(+)] (EC 1.1.1.363). Genes: zwf (HDA45_007214, A0A841BCU1)
  D-glucose 6-phosphate + NADP(+) = 6-phospho-D-glucono-1,5-lactone + NADPH + H(+) [RHEA:15841]
Step 2 of 3: 6-phosphogluconolactonase (EC 3.1.1.31). Genes: pgl (HDA45_007212, A0A841BEA9)
  6-phospho-D-glucono-1,5-lactone + H2O = 6-phospho-D-gluconate + H(+) [RHEA:12556]
Step 3 of 3: phosphogluconate dehydrogenase (NADP(+)-dependent, decarboxylating) (EC 1.1.1.44). Genes: HDA45_004632 (A0A841B6W2)
  6-phospho-D-gluconate + NADP(+) = D-ribulose 5-phosphate + CO2 + NADPH [RHEA:10116]
